Oxalate degradation in Pandoraea terrae

Class: Metabolic intermediate degradation. Proteins placed by automatic annotation (unreviewed entries).

Sub-pathway: CO(2) and formate from oxalate
Step 1 of 2: formyl-CoA transferase (EC 2.8.3.16). Genes: frc (PTE30175_05540, A0A5E4ZGH7), frc (PTE30175_05538, A0A5E4ZH38)
  formyl-CoA + oxalate = oxalyl-CoA + formate [RHEA:16545]
